One subsystem of Gut microbiome atlas model msp_0351, a genome-scale metabolic model of unclassified Bacteroides (metagenomic species pangenome msp_0351): 10 reactions.
The model file names no subsystems; reactions are grouped by the subsystem or pathway that their identifiers have in BiGG, VMH, KEGG or MetaCyc, so a group may be only a fragment of its pathway.

reaction | equation | compartment | EC | gene rule | PMID
ATP:pyruvate,orthophosphate phosphotransferase | PPi + AMP + Phosphoenolpyruvate => ATP + Phosphate + Pyruvate + H+ | cytosol | 2.7.9.1 | - | -
(S)-Malate:NADP+ oxidoreductase(oxaloacetate-decarboxylating) | NAD + L-Malate <=> NADH + CO2 + Pyruvate | cytosol | 1.1.1.38, 1.1.1.39, 1.1.1.40, 4.1.1.3 | - | -
(S)-Malate:NADP+ oxidoreductase(oxaloacetate-decarboxylating) | NADP + L-Malate <=> NADPH + CO2 + Pyruvate | cytosol | 1.1.1.38, 1.1.1.39, 1.1.1.40, 4.1.1.3 | - | -
Oxaloacetate carboxy-lyase | Oxaloacetate + H+ => CO2 + Pyruvate | cytosol | 4.1.1.3 | - | -
Acetyl adenylate:CoA ligase (AMP-forming) | CoA + Acetyl adenylate => AMP + Acetyl-CoA | cytosol | 6.2.1.1 | - | -
Acetyl-CoA hydrolase | H2O + Acetyl-CoA => CoA + Acetate + H+ | cytosol | 3.1.2.1 | - | -
Acetate:CoA ligase (AMP-forming) | PPi + Acetyl adenylate => ATP + Acetate + H+ | cytosol | 6.2.1.1 | - | -
S-(2-Hydroxyacyl)glutathione hydrolase | H2O + (R)-S-Lactoylglutathione => GSH + H+ + D-Lactate | cytosol | 3.1.2.6 | - | -
NTP:pyruvate O2-phosphotransferase | Phosphoenolpyruvate + NDP => Pyruvate + NTP | cytosol | 2.7.1.40 | - | -
(R)-S-Lactoylglutathione methylglyoxal-lyase (isomerizing) | (R)-S-Lactoylglutathione => GSH + 2-Oxopropanal | cytosol | 4.4.1.5 | - | -

Subsystem: Pyruvate metabolism